23S rRNA modification in Mycetocola zhujimingii CGMCC 1.16372

Genome GCF_003065425.1 (Actinomycetota); 1 of 12 orthologous groups present.

- RluA, 23S rRNA- or tRNA-specific pseudouridine synthase RluA (COG0564; EC 5.4.99.28;EC 5.4.99.29): C3E77_RS06085 (WP_108390810.1, 311 aa), C3E77_RS06515 (WP_108390885.1, 306 aa)
  uridine(32) in tRNA = pseudouridine(32) in tRNA; uridine(746) in 23S rRNA = pseudouridine(746) in 23S rRNA
Not found in this genome: RlmE (COG0293), RlmF (COG3129), RlmH (COG1576), RlmJ (COG2961), RlmK (COG1092), RlmL (COG0116), RlmM (COG2933), RlmN (COG0820), RlhA (COG0826), MrnC (COG1939), YhaM (COG3481)
